One subsystem of AGORA2 Lachnospiraceae nov ERR1204044, a genome-scale metabolic model of Lachnospiraceae nov ERR1204044, version 2.01: 5 reactions and 5 genes.
Reactions are grouped by the subsystem they have in other AGORA2 strains.

- Coproporphyrinogen III + 2 H+ + O2 → 2 CO2 + 2 H2O + Protoporphyrinogen IX in the cytoplasm. Coproporphyrinogen Oxidase (O2 Required) (EC 1.3.3.3), encoded by ERR1204044.contigs.RAST.CDS.2816. Rhea 18260; KEGG R03220; MetaNetX MNXR96880.
- L-Glutamate 1-semialdehyde ⇌ 5-Amino-4-oxopentanoate in the cytoplasm. glutamate-1-semialdehyde aminotransferase (EC 5.4.3.8), encoded by ERR1204044.contigs.RAST.CDS.1610. MetaNetX MNXR2422.
- 2 5-Amino-4-oxopentanoate → 2 H2O + H+ + Porphobilinogen in the cytoplasm. Porphobilinogen Synthase (EC 4.2.1.24), encoded by ERR1204044.contigs.RAST.CDS.1611. Rhea 24067; KEGG R00036; MetaNetX MNXR103095.
- H2O + 4 Porphobilinogen → Hydroxymethylbilane + 4 Ammonium in the cytoplasm. Hydroxymethylbilane Synthase (EC 2.5.1.61, 4.3.1.8), encoded by ERR1204044.contigs.RAST.CDS.1613. Rhea 13188; KEGG R00084; MetaNetX MNXR100658.
- Hydroxymethylbilane → H2O + Uroporphyrinogen III in the cytoplasm. Uroporphyrinogen-Iii Synthase (EC 4.2.1.75), encoded by ERR1204044.contigs.RAST.CDS.1612. KEGG R03165; MetaNetX MNXR105139.

Subsystem: Heme synthesis